Oxidative phosphorylation in Gossypium barbadense

Class: Energy metabolism. Proteins placed by automatic annotation (unreviewed entries).

Member: cytochrome-c oxidase (EC 7.1.1.9). Genes: Q8HDK7, cox1 (GbM_p06, A0A0N7D4A6)
  4 Fe(II)-[cytochrome c] + O2 + 8 H(+)(in) = 4 Fe(III)-[cytochrome c] + 2 H2O + 4 H(+)(out) [RHEA:11436]
